MapMan bin: Protein biosynthesis > ribosome biogenesis > large ribosomal subunit (LSU) > LSU proteome
Species: Secale cereale
Database: MapMan bin assignment (PLAZA 5.0)
Identifier: 17.1.2.1
Parent bin: Protein biosynthesis > ribosome biogenesis > large ribosomal subunit (LSU)
Child terms with annotated genes: Protein biosynthesis > ribosome biogenesis > large ribosomal subunit (LSU) > LSU proteome > component RPL3 (3); Protein biosynthesis > ribosome biogenesis > large ribosomal subunit (LSU) > LSU proteome > component RPL10a (5); Protein biosynthesis > ribosome biogenesis > large ribosomal subunit (LSU) > LSU proteome > component RPL11 (2); Protein biosynthesis > ribosome biogenesis > large ribosomal subunit (LSU) > LSU proteome > component RPL12 (3); Protein biosynthesis > ribosome biogenesis > large ribosomal subunit (LSU) > LSU proteome > component RPL13 (6); Protein biosynthesis > ribosome biogenesis > large ribosomal subunit (LSU) > LSU proteome > component RPL13a (6); Protein biosynthesis > ribosome biogenesis > large ribosomal subunit (LSU) > LSU proteome > component RPL14 (2); Protein biosynthesis > ribosome biogenesis > large ribosomal subunit (LSU) > LSU proteome > component RPL15 (3); Protein biosynthesis > ribosome biogenesis > large ribosomal subunit (LSU) > LSU proteome > component RPL17 (2); Protein biosynthesis > ribosome biogenesis > large ribosomal subunit (LSU) > LSU proteome > component RPL18 (4); Protein biosynthesis > ribosome biogenesis > large ribosomal subunit (LSU) > LSU proteome > component RPL18a (2); Protein biosynthesis > ribosome biogenesis > large ribosomal subunit (LSU) > LSU proteome > component RPL4 (2); Protein biosynthesis > ribosome biogenesis > large ribosomal subunit (LSU) > LSU proteome > component RPL19 (3); Protein biosynthesis > ribosome biogenesis > large ribosomal subunit (LSU) > LSU proteome > component RPL21 (2); Protein biosynthesis > ribosome biogenesis > large ribosomal subunit (LSU) > LSU proteome > component RPL22 (3); Protein biosynthesis > ribosome biogenesis > large ribosomal subunit (LSU) > LSU proteome > component RPL23 (5); Protein biosynthesis > ribosome biogenesis > large ribosomal subunit (LSU) > LSU proteome > component RPL23a (1); Protein biosynthesis > ribosome biogenesis > large ribosomal subunit (LSU) > LSU proteome > component RPL24 (1); Protein biosynthesis > ribosome biogenesis > large ribosomal subunit (LSU) > LSU proteome > component RPL26 (1); Protein biosynthesis > ribosome biogenesis > large ribosomal subunit (LSU) > LSU proteome > component RPL27 (3); Protein biosynthesis > ribosome biogenesis > large ribosomal subunit (LSU) > LSU proteome > component RPL27a (1); Protein biosynthesis > ribosome biogenesis > large ribosomal subunit (LSU) > LSU proteome > component RPL28 (5); Protein biosynthesis > ribosome biogenesis > large ribosomal subunit (LSU) > LSU proteome > component RPL5 (3); Protein biosynthesis > ribosome biogenesis > large ribosomal subunit (LSU) > LSU proteome > component RPL29 (1); Protein biosynthesis > ribosome biogenesis > large ribosomal subunit (LSU) > LSU proteome > component RPL30 (4); Protein biosynthesis > ribosome biogenesis > large ribosomal subunit (LSU) > LSU proteome > component RPL31 (2); Protein biosynthesis > ribosome biogenesis > large ribosomal subunit (LSU) > LSU proteome > component RPL32 (5); Protein biosynthesis > ribosome biogenesis > large ribosomal subunit (LSU) > LSU proteome > component RPL34 (4); Protein biosynthesis > ribosome biogenesis > large ribosomal subunit (LSU) > LSU proteome > component RPL35 (1); Protein biosynthesis > ribosome biogenesis > large ribosomal subunit (LSU) > LSU proteome > component RPL35a (5); Protein biosynthesis > ribosome biogenesis > large ribosomal subunit (LSU) > LSU proteome > component RPL36 (10); Protein biosynthesis > ribosome biogenesis > large ribosomal subunit (LSU) > LSU proteome > component RPL36a (4); Protein biosynthesis > ribosome biogenesis > large ribosomal subunit (LSU) > LSU proteome > component RPL37 (5); Protein biosynthesis > ribosome biogenesis > large ribosomal subunit (LSU) > LSU proteome > component RPL6 (2); Protein biosynthesis > ribosome biogenesis > large ribosomal subunit (LSU) > LSU proteome > component RPL37a (3); Protein biosynthesis > ribosome biogenesis > large ribosomal subunit (LSU) > LSU proteome > component RPL38 (4); Protein biosynthesis > ribosome biogenesis > large ribosomal subunit (LSU) > LSU proteome > component RPL39 (3); Protein biosynthesis > ribosome biogenesis > large ribosomal subunit (LSU) > LSU proteome > component RPL40 (15); Protein biosynthesis > ribosome biogenesis > large ribosomal subunit (LSU) > LSU proteome > component RPP0 (2); Protein biosynthesis > ribosome biogenesis > large ribosomal subunit (LSU) > LSU proteome > component RPP2 (6); Protein biosynthesis > ribosome biogenesis > large ribosomal subunit (LSU) > LSU proteome > component RPP3 (1); Protein biosynthesis > ribosome biogenesis > large ribosomal subunit (LSU) > LSU proteome > component RPL7 (3); Protein biosynthesis > ribosome biogenesis > large ribosomal subunit (LSU) > LSU proteome > component RPL7a (2); Protein biosynthesis > ribosome biogenesis > large ribosomal subunit (LSU) > LSU proteome > component RPL8 (4); Protein biosynthesis > ribosome biogenesis > large ribosomal subunit (LSU) > LSU proteome > component RPL9 (3); Protein biosynthesis > ribosome biogenesis > large ribosomal subunit (LSU) > LSU proteome > component RPL10 (3)

Protein biosynthesis > ribosome biogenesis > large ribosomal subunit (LSU) > LSU proteome > component RPL3 (3):
- GWHGASIY025247
- GWHGASIY019199
- GWHGASIY018972

Protein biosynthesis > ribosome biogenesis > large ribosomal subunit (LSU) > LSU proteome > component RPL10a (5):
GWHGASIY017869, GWHGASIY039148, GWHGASIY035669, GWHGASIY018429, GWHGASIY016745

Protein biosynthesis > ribosome biogenesis > large ribosomal subunit (LSU) > LSU proteome > component RPL11 (2):
- GWHGASIY014290
- GWHGASIY001625

Protein biosynthesis > ribosome biogenesis > large ribosomal subunit (LSU) > LSU proteome > component RPL12 (3):
GWHGASIY011085, GWHGASIY011087, GWHGASIY032872

Protein biosynthesis > ribosome biogenesis > large ribosomal subunit (LSU) > LSU proteome > component RPL13 (6):
- GWHGASIY006163
- GWHGASIY008680
- GWHGASIY010208
- GWHGASIY023291
- GWHGASIY039209
- GWHGASIY041371

Protein biosynthesis > ribosome biogenesis > large ribosomal subunit (LSU) > LSU proteome > component RPL13a (6):
- GWHGASIY008414
- GWHGASIY028367
- GWHGASIY028373
- GWHGASIY028362
- GWHGASIY028375
- GWHGASIY008421

Protein biosynthesis > ribosome biogenesis > large ribosomal subunit (LSU) > LSU proteome > component RPL14 (2):
GWHGASIY009940 GWHGASIY032203

Protein biosynthesis > ribosome biogenesis > large ribosomal subunit (LSU) > LSU proteome > component RPL15 (3):
- GWHGASIY039269
- GWHGASIY008052
- GWHGASIY025600

Protein biosynthesis > ribosome biogenesis > large ribosomal subunit (LSU) > LSU proteome > component RPL17 (2):
GWHGASIY020041, GWHGASIY025727

Protein biosynthesis > ribosome biogenesis > large ribosomal subunit (LSU) > LSU proteome > component RPL18 (4):
- GWHGASIY019950
- GWHGASIY006514
- GWHGASIY001338
- GWHGASIY001283

Protein biosynthesis > ribosome biogenesis > large ribosomal subunit (LSU) > LSU proteome > component RPL18a (2):
GWHGASIY005081, GWHGASIY015464

Protein biosynthesis > ribosome biogenesis > large ribosomal subunit (LSU) > LSU proteome > component RPL4 (2):
- GWHGASIY028749
- GWHGASIY003930

Protein biosynthesis > ribosome biogenesis > large ribosomal subunit (LSU) > LSU proteome > component RPL19 (3):
GWHGASIY006328 GWHGASIY039360 GWHGASIY016133

Protein biosynthesis > ribosome biogenesis > large ribosomal subunit (LSU) > LSU proteome > component RPL21 (2):
- GWHGASIY002052
- GWHGASIY029993

Protein biosynthesis > ribosome biogenesis > large ribosomal subunit (LSU) > LSU proteome > component RPL22 (3):
- GWHGASIY006525
- GWHGASIY039761
- GWHGASIY042220

Protein biosynthesis > ribosome biogenesis > large ribosomal subunit (LSU) > LSU proteome > component RPL23 (5):
- GWHGASIY002063
- GWHGASIY019829
- GWHGASIY021053
- GWHGASIY029946
- GWHGASIY034273

Protein biosynthesis > ribosome biogenesis > large ribosomal subunit (LSU) > LSU proteome > component RPL23a (1):
GWHGASIY009573

Protein biosynthesis > ribosome biogenesis > large ribosomal subunit (LSU) > LSU proteome > component RPL24 (1):
GWHGASIY024253

Protein biosynthesis > ribosome biogenesis > large ribosomal subunit (LSU) > LSU proteome > component RPL26 (1):
GWHGASIY014330

Protein biosynthesis > ribosome biogenesis > large ribosomal subunit (LSU) > LSU proteome > component RPL27 (3):
GWHGASIY001323 GWHGASIY002903 GWHGASIY039774

Protein biosynthesis > ribosome biogenesis > large ribosomal subunit (LSU) > LSU proteome > component RPL27a (1):
GWHGASIY007358

Protein biosynthesis > ribosome biogenesis > large ribosomal subunit (LSU) > LSU proteome > component RPL28 (5):
GWHGASIY015589, GWHGASIY025822, GWHGASIY004127, GWHGASIY043873, GWHGASIY004596

Protein biosynthesis > ribosome biogenesis > large ribosomal subunit (LSU) > LSU proteome > component RPL5 (3):
GWHGASIY008746, GWHGASIY019786, GWHGASIY028063

Protein biosynthesis > ribosome biogenesis > large ribosomal subunit (LSU) > LSU proteome > component RPL29 (1):
- GWHGASIY003081

Protein biosynthesis > ribosome biogenesis > large ribosomal subunit (LSU) > LSU proteome > component RPL30 (4):
- GWHGASIY004000
- GWHGASIY004003
- GWHGASIY005771
- GWHGASIY014797

Protein biosynthesis > ribosome biogenesis > large ribosomal subunit (LSU) > LSU proteome > component RPL31 (2):
- GWHGASIY020208
- GWHGASIY032587

Protein biosynthesis > ribosome biogenesis > large ribosomal subunit (LSU) > LSU proteome > component RPL32 (5):
- GWHGASIY020074
- GWHGASIY028504
- GWHGASIY019335
- GWHGASIY043491
- GWHGASIY020079

Protein biosynthesis > ribosome biogenesis > large ribosomal subunit (LSU) > LSU proteome > component RPL34 (4):
- GWHGASIY038731
- GWHGASIY026401
- GWHGASIY009168
- GWHGASIY039350

Protein biosynthesis > ribosome biogenesis > large ribosomal subunit (LSU) > LSU proteome > component RPL35 (1):
GWHGASIY008595

Protein biosynthesis > ribosome biogenesis > large ribosomal subunit (LSU) > LSU proteome > component RPL35a (5):
GWHGASIY004265, GWHGASIY021302, GWHGASIY033691, GWHGASIY033693, GWHGASIY042662

Protein biosynthesis > ribosome biogenesis > large ribosomal subunit (LSU) > LSU proteome > component RPL36 (10):
- GWHGASIY008216
- GWHGASIY011659
- GWHGASIY014993
- GWHGASIY016603
- GWHGASIY024321
- GWHGASIY026448
- GWHGASIY029530
- GWHGASIY032562
- GWHGASIY039840
- GWHGASIY043774

Protein biosynthesis > ribosome biogenesis > large ribosomal subunit (LSU) > LSU proteome > component RPL36a (4):
- GWHGASIY007946
- GWHGASIY028999
- GWHGASIY029074
- GWHGASIY007949

Protein biosynthesis > ribosome biogenesis > large ribosomal subunit (LSU) > LSU proteome > component RPL37 (5):
GWHGASIY007558, GWHGASIY008215, GWHGASIY017935, GWHGASIY018987, GWHGASIY043281

Protein biosynthesis > ribosome biogenesis > large ribosomal subunit (LSU) > LSU proteome > component RPL6 (2):
- GWHGASIY031802
- GWHGASIY031950

Protein biosynthesis > ribosome biogenesis > large ribosomal subunit (LSU) > LSU proteome > component RPL37a (3):
GWHGASIY015742, GWHGASIY004440, GWHGASIY039814

Protein biosynthesis > ribosome biogenesis > large ribosomal subunit (LSU) > LSU proteome > component RPL38 (4):
- GWHGASIY007863
- GWHGASIY007867
- GWHGASIY025064
- GWHGASIY035202

Protein biosynthesis > ribosome biogenesis > large ribosomal subunit (LSU) > LSU proteome > component RPL39 (3):
- GWHGASIY033850
- GWHGASIY021469
- GWHGASIY021735

Protein biosynthesis > ribosome biogenesis > large ribosomal subunit (LSU) > LSU proteome > component RPL40 (15):
- GWHGASIY038283
- GWHGASIY038435
- GWHGASIY005784
- GWHGASIY005786
- GWHGASIY025950
- GWHGASIY010783
- GWHGASIY005790
- GWHGASIY031402
- GWHGASIY018427
- GWHGASIY012140
- GWHGASIY003106
- GWHGASIY010780
- GWHGASIY038436
- GWHGASIY010781
- GWHGASIY010782

Protein biosynthesis > ribosome biogenesis > large ribosomal subunit (LSU) > LSU proteome > component RPP0 (2):
GWHGASIY019017, GWHGASIY039454

Protein biosynthesis > ribosome biogenesis > large ribosomal subunit (LSU) > LSU proteome > component RPP2 (6):
GWHGASIY008797 GWHGASIY008794 GWHGASIY018981 GWHGASIY006585 GWHGASIY003624 GWHGASIY037570

Protein biosynthesis > ribosome biogenesis > large ribosomal subunit (LSU) > LSU proteome > component RPP3 (1):
- GWHGASIY040594

Protein biosynthesis > ribosome biogenesis > large ribosomal subunit (LSU) > LSU proteome > component RPL7 (3):
GWHGASIY010577, GWHGASIY039054, GWHGASIY029200

Protein biosynthesis > ribosome biogenesis > large ribosomal subunit (LSU) > LSU proteome > component RPL7a (2):
GWHGASIY027092, GWHGASIY038980

Protein biosynthesis > ribosome biogenesis > large ribosomal subunit (LSU) > LSU proteome > component RPL8 (4):
- GWHGASIY006022
- GWHGASIY037385
- GWHGASIY030285
- GWHGASIY024828

Protein biosynthesis > ribosome biogenesis > large ribosomal subunit (LSU) > LSU proteome > component RPL9 (3):
GWHGASIY022864, GWHGASIY022904, GWHGASIY012536

Protein biosynthesis > ribosome biogenesis > large ribosomal subunit (LSU) > LSU proteome > component RPL10 (3):
- GWHGASIY001478
- GWHGASIY001582
- GWHGASIY019025
